MapMan bin: Protein biosynthesis > ribosome biogenesis > small ribosomal subunit (SSU) > SSU proteome > component RPS9
Species: Brassica napus
Database: MapMan bin assignment (PLAZA 5.0)
Identifier: 17.1.3.1.10
Parent bin: Protein biosynthesis > ribosome biogenesis > small ribosomal subunit (SSU) > SSU proteome

Genes assigned to this bin (8):
A02p02950, A03p07030, A04p12550, A10p23650, C02p07590, C03p08010, C04p46280, C09p61940
